Secondary metabolism > betaines > glycinebetaine biosynthesis
Chenopodium quinoa, MapMan bin assignment (PLAZA 5.0)

Identifier: 9.3.1
Parent bin: Secondary metabolism > betaines
Child terms with annotated genes: Secondary metabolism > betaines > glycinebetaine biosynthesis > choline monooxygenase (4); Secondary metabolism > betaines > glycinebetaine biosynthesis > betaine-aldehyde dehydrogenase (3)

Secondary metabolism > betaines > glycinebetaine biosynthesis > choline monooxygenase (4):
LOC110716586, LOC110716829, LOC110710124, LOC110688533

Secondary metabolism > betaines > glycinebetaine biosynthesis > betaine-aldehyde dehydrogenase (3):
- AUR62031047
- LOC110700461 (betaine aldehyde dehydrogenase, chloroplastic)
- LOC110700462 (betaine aldehyde dehydrogenase, chloroplastic)
